# Homologous recombination - Herbaspirillum rubrisubalbicans
KEGG pathway hrb03440
Organism: Herbaspirillum rubrisubalbicans (Prokaryotes > Bacteria > Betaproteobacteria > Herbaspirillum)
Genes are placed on KEGG's reference pathway by orthology. The organism may not use every step.
Class: Genetic Information Processing > Replication and repair

[Genes]
  recJ (Hrubri_2832): single-stranded-DNA-specific exonuclease protein [K07462; EC 3.1.-.-]
  ssb (Hrubri_3907): single-strand DNA-binding protein (helix-destabilizing protein) [K03111]
  Hrubri_1822: DNA recombination and repair protein RecO [K03584]
  recR (Hrubri_3646): Recombinational DNA repair protein [K06187]
  recA (Hrubri_0622): recombinase A protein [K03553]
  polA (Hrubri_0439): DNA polymerase I protein [K02335; EC 2.7.7.7]
  ruvA (Hrubri_0404): Holliday junction DNA helicase RuvA [K03550]
  ruvB (Hrubri_0405): Holliday junction DNA helicase RuvB [K03551; EC 5.6.2.4]
  ruvC (Hrubri_0402): Crossover junction endodeoxyribonuclease [K01159; EC 3.1.21.10]
  recG (Hrubri_1044): ATP-dependent DNA helicase RecG [K03655; EC 5.6.2.4]
  dnaE (Hrubri_3538): DNA polymerase III subunit alpha [K02337; EC 2.7.7.7]
  dnaN (Hrubri_0002): DNA polymerase III subunit beta protein [K02338; EC 2.7.7.7]
  dnaX (Hrubri_3649): DNA polymerase III subunit gamma/tau [K02343; EC 2.7.7.7]
  holA (Hrubri_0562): DNA polymerase III (delta subunit) protein [K02340; EC 2.7.7.7]
  holB (Hrubri_2682): DNA polymerase III delta subunit protein [K02341; EC 2.7.7.7]
  dnaQ (Hrubri_3424): DNA polymerase III, epsilon subunit, protein [K02342; EC 2.7.7.7]
  holC (Hrubri_1272): DNA polymerase III (chi subunit) protein [K02339; EC 2.7.7.7]
  priA (Hrubri_4284): primosomal protein N' (replication factor Y)-superfamily II helicase protein [K04066; EC 5.6.2.4]
  Hrubri_1957: primosomal replication N protein [K02686]
